EMBL GEMs Sunxiuqinia dokdonensis DH1: Central Metabolism
Organism: Sunxiuqinia dokdonensis DH1
4 reactions and 8 genes.
The model file names no subsystems; reactions are grouped by the subsystem or pathway that their identifiers have in BiGG, VMH, KEGG or MetaCyc, so a group may be only a fragment of its pathway.

1. Fumarate reductase / succinate dehydrogenase (irreversible) (periplasmic, membrane potential dissipating) (FRD2rpp)
   Menaquinone 8 [cytosol] + Succinate [cytosol] + 2 H+ [periplasm] -> Fumarate [cytosol] + 2 H+ [cytosol] + Menaquinol 8 [cytosol]
   Genes: WP_053179090.1 and WP_053179092.1 and WP_053179093.1

2. Isobutyryl-CoA mutase (IBTMr), EC 5.4.99.13
   Butanoyl-CoA <-> Isobutyryl-CoA  (cytosol)

3. Inositol 2-dehydrogenase (INS2D), EC 1.1.1.18
   Myo-Inositol + NAD+ -> H+ + NADH + 2-Inosose  (cytosol)
   Genes: WP_053179665.1 or WP_053182970.1 or WP_053185243.1 or WP_082326501.1

4. Pyruvate,phosphate dikinase. (PPDK), EC 2.7.9.1
   ATP + Phosphate + Pyruvate -> AMP + H+ + Phosphoenolpyruvate + Diphosphate  (cytosol)
   Genes: WP_053183282.1